Organism: Carica papaya
Source: MapMan bin assignment (PLAZA 5.0)

Genes assigned to this bin (1):
- Cpa.g.sc79.29

MapMan bin: RNA processing > messenger ribonucleoparticle (mRNP) export > TREX/THO mRNP trafficking complex > mRNA export adaptor activities > UAP56-associated factor (UIEF)
Identifier: 16.10.1.2.2
Parent bin: RNA processing > messenger ribonucleoparticle (mRNP) export > TREX/THO mRNP trafficking complex > mRNA export adaptor activities
